One subsystem of 730.26 (emmamglass/ProbioticsAndWomensHealth), a genome-scale metabolic model of Pseudactinobacillus ducreyi: 9 reactions and 7 genes.
The model file names no subsystems; reactions are grouped by the subsystem or pathway that their identifiers have in BiGG, VMH, KEGG or MetaCyc, so a group may be only a fragment of its pathway.
Identifiers like hdu:HD_0056 are KEGG genes, often of other species, which seem to stand in for this genome's matching genes.

- Pantetheine + ATP ⇌ Phosphopantetheine + ADP + H+ in the cytosol. ATP:pantothenate 4'-phosphotransferase (EC 2.7.1.33, 2.7.1.34), encoded by hdu:HD_0056.
- H2O + Dephospho-CoA ⇌ Phosphopantetheine + AMP + 2 H+ in the cytosol. Dephospho-CoA nucleotidohydrolase (EC 3.6.1.9), encoded by hdu:HD_1468.
- ATP + Phosphopantetheine → PPi + Dephospho-CoA in the cytosol. Pantetheine-Phosphate Adenylyltransferase (EC 2.7.7.3), encoded by hdu:HD_0453.
- Dephospho-CoA + ATP → ADP + CoA + H+ in the cytosol. Dephospho-Coa Kinase (EC 2.7.1.24), encoded by asu:Asuc_0609 or hdu:HD_1127.
- PAN + ATP ⇌ ADP + H+ + 4-phosphopantothenate in the cytosol. ATP:pantothenate 4'-phosphotransferase (EC 2.7.1.33), encoded by hdu:HD_0056.
- 4-phosphopantothenate + CTP + L-Cysteine → PPi + CMP + 2 H+ + (R)-4'-Phosphopantothenoyl-L-cysteine in the cytosol. (R)-4'-Phosphopantothenate:L-Cysteine Ligase (EC 6.3.2.5), encoded by hdu:HD_0733.
- (R)-4'-Phosphopantothenoyl-L-cysteine + H+ → CO2 + Phosphopantetheine in the cytosol. N-[(R)-4'-Phosphopantothenoyl]-L-cysteine carboxy-lyase (EC 4.1.1.36), encoded by hdu:HD_0733.
- N-Pantothenoylcysteine + ATP ⇌ ADP + H+ + (R)-4'-Phosphopantothenoyl-L-cysteine in the cytosol. ATP:pantothenate 4'-phosphotransferase (EC 2.7.1.33), encoded by hdu:HD_0056.
- apo-ACP + CoA ⇌ Adenosine 3-5-bisphosphate + ACP in the cytosol. CoA:apo-[acyl-carrier-protein] pantetheinephosphotransferase (EC 2.7.8.-, 2.7.8.7), encoded by hdu:HD_0748.

Subsystem: Pantothenate and CoA biosynthesis